Organism: Jejuibacter calystegiae. Proteins placed by automatic annotation (unreviewed entries).

Sub-pathway: GDP-L-fucose from GDP-alpha-D-mannose
Step 2 of 2: GDP-L-fucose synthase (EC 1.1.1.271). Genes: fcl (FEM41_21560, A0A4P8YMI6)
  GDP-beta-L-fucose + NADP(+) = GDP-4-dehydro-alpha-D-rhamnose + NADPH + H(+) [RHEA:18885]

Pathway: GDP-L-fucose biosynthesis via de novo pathway (nucleotide-sugar biosynthesis) in Jejuibacter calystegiae.
